N(7)-methylguanine-tRNA biosynthesis in Betta splendens

Class: tRNA modification. Proteins placed by automatic annotation (unreviewed entries).

Member: tRNA (guanine(46)-N(7))-methyltransferase (EC 2.1.1.33). Genes: mettl1 (A0A6P7MLL4)
  guanosine(46) in tRNA + S-adenosyl-L-methionine = N(7)-methylguanosine(46) in tRNA + S-adenosyl-L-homocysteine [RHEA:42708]
Other members. Genes: wdr4 (A0A6P7LGT3)
